Organism: Brachypodium distachyon
Source: MapMan bin assignment (PLAZA 5.0)

Component (2):
- LOC100833575 (Golgi apparatus membrane protein-like protein ECHIDNA)
- LOC100824680 (Golgi apparatus membrane protein-like protein ECHIDNA)

Component YIP4 (2):
LOC100825086, LOC100836638

Component YIP5 (1):
LOC100821203

MapMan bin: Vesicle trafficking > exocytic trafficking > secretory vesicle trafficking > ECHIDNA-YIP trafficking complex
Identifier: 22.5.3.2
Parent bin: Vesicle trafficking > exocytic trafficking > secretory vesicle trafficking
Child terms with annotated genes: Vesicle trafficking > exocytic trafficking > secretory vesicle trafficking > ECHIDNA-YIP trafficking complex > component ECHIDNA (2); Vesicle trafficking > exocytic trafficking > secretory vesicle trafficking > ECHIDNA-YIP trafficking complex > component YIP4 (2); Vesicle trafficking > exocytic trafficking > secretory vesicle trafficking > ECHIDNA-YIP trafficking complex > component YIP5 (1)
